# Proteasome - Ceratitis capitata (Mediterranean fruit fly)
KEGG pathway ccat03050
Organism: Ceratitis capitata (Mediterranean fruit fly) (Eukaryotes > Animals > Insects > Diptera)
Derived from the reference map by orthology, which does not show that the pathway is active here.
Only part of this genome's gene assignments is listed here.
Class: Genetic Information Processing > Folding, sorting and degradation

The proteasome is a protein-destroying apparatus involved in many essential cellular functions, such as regulation of cell cycle, cell differentiation, signal transduction pathways, antigen processing for appropriate immune responses, stress signaling, inflammatory responses, and apoptosis. It is capable of degrading a variety of cellular proteins in a rapid and timely fashion and most substrate proteins are modified by ubiquitin before their degradation by the proteasome. The proteasome is a large protein complex consisting of a proteolytic core called the 20S particle and ancillary factors that regulate its activity in various ways. The most common form is the 26S proteasome containing one 20S core particle and two 19S regulatory particles that enable the proteasome to degrade ubiquitinated proteins by an ATP-dependent mechanism. Another form is the immunoproteasome containing two 11S regulatory particles, PA28 alpha and PA28 beta, which are induced by interferon gamma under the conditions of intensified immune response. Other regulatory particles include PA28 gamma and PA200. Although PA28 gamma also belongs to a family of activators of the 20S proteasome, it is localized within the nucleus and forms a homoheptamer. PA28 gamma has been implicated in the regulation of cell cycle progression and apoptosis. PA200 has been identified as a large nuclear protein that stimulates proteasomal hydrolysis of peptides.

## Genes
Prosalpha6 (101458256): proteasome subunit alpha type-1 [K02725; EC 3.4.25.1]
Prosalpha2 (101450209): proteasome subunit alpha type-2 [K02726; EC 3.4.25.1]
Prosalpha7 (101449208): proteasome subunit alpha type-3 [K02727; EC 3.4.25.1]
Prosalpha3 (101457229): proteasome subunit alpha type-4 [K02728; EC 3.4.25.1]
Prosalpha5 (101449915): proteasome subunit alpha type-5 [K02729; EC 3.4.25.1]
101457105: proteasome subunit alpha type-6 [K02730; EC 3.4.25.1]
Prosalpha4 (101461620): proteasome subunit alpha type-7-B [K02731; EC 3.4.25.1]
Prosbeta6 (101453980): proteasome subunit beta type-1 [K02732; EC 3.4.25.1]
Prosbeta4 (101452661): probable proteasome subunit beta type-2 [K02734; EC 3.4.25.1]
Prosbeta3 (101449495): proteasome subunit beta type-3 [K02735; EC 3.4.25.1]
Prosbeta7 (101455602): proteasome subunit beta type-4 [K02736; EC 3.4.25.1]
101452395: proteasome subunit beta type-5 [K02737; EC 3.4.25.1]
101461767: proteasome subunit beta type-5 [K02737; EC 3.4.25.1]
Prosbeta1 (101462536): proteasome subunit beta type-6 [K02738; EC 3.4.25.1]
Prosbeta2 (101461010): proteasome subunit beta type-7 [K02739; EC 3.4.25.1]
Rpn1 (105664409): 26S proteasome regulatory subunit N1 [K03028]
Rpn10 (101458441): 26S proteasome regulatory subunit N10 [K03029]
Rpn11 (101455977): 26S proteasome regulatory subunit N11 [K03030]
Rpn12 (101448365): 26S proteasome regulatory subunit N12 [K03031]
Rpn2 (101450012): 26S proteasome regulatory subunit N2 [K03032]
Rpn3 (101458374): 26S proteasome regulatory subunit N3 [K03033]
Rpn5 (101450458): 26S proteasome regulatory subunit N5 [K03035]
Rpn6 (101455712): 26S proteasome regulatory subunit N6 [K03036]
Rpn7 (101452840): 26S proteasome regulatory subunit N7 [K03037]
Rpn8 (101451234): 26S proteasome regulatory subunit N8 [K03038]
Rpn9 (101460657): 26S proteasome regulatory subunit N9 [K03039]
Rpt1 (101453108): 26S proteasome regulatory subunit T1 [K03061]
Rpt2 (101457730): 26S proteasome regulatory subunit T2 [K03062]
Rpt3 (101455254): 26S proteasome regulatory subunit T3 [K03063]
Rpt4 (101456446): 26S proteasome regulatory subunit T4 [K03064]
Rpt5 (101451982): 26S proteasome regulatory subunit T5 [K03065]
Rpt6 (105664483): 26S proteasome regulatory subunit T6 [K03066]
Rpn13 (101459225): 26S proteasome regulatory subunit N13 [K06691]
101458588: 26S proteasome regulatory subunit N4 [K06693]
REG (101452343): proteasome activator subunit 3 (PA28 gamma) [K06698]
PI31 (101453493): proteasome inhibitor subunit 1 (PI31) [K06700]
Sem1 (101457107): probable 26S proteasome complex subunit sem1 [K10881]
Pomp (101449193): proteasome maturation protein [K11599]
